Adenosylcobalamin biosynthesis in Natronococcus jeotgali DSM 18795

Class: Cofactor biosynthesis. Proteins placed by automatic annotation (unreviewed entries).

Sub-pathway: cob(II)yrinate a,c-diamide from sirohydrochlorin (anaerobic route)
Step 10 of 10: cobyrinate a,c-diamide synthase (glutamine-hydrolyzing) (EC 6.3.5.11). Genes: cbiA (C492_19005, L9WU09)
  cob(II)yrinate + 2 L-glutamine + 2 ATP + 2 H2O = cob(II)yrinate a,c diamide + 2 L-glutamate + 2 ADP + 2 phosphate + 2 H(+) [RHEA:26289]

Sub-pathway: adenosylcobalamin from cob(II)yrinate a,c-diamide
Step 7 of 7: adenosylcobinamide-GDP ribazoletransferase (EC 2.7.8.26). Genes: cobS (C492_12295, L9XB04)
  alpha-ribazole 5'-phosphate + adenosylcob(III)inamide-GDP = adenosylcob(III)alamin 5'-phosphate + GMP + H(+) [RHEA:23560]
  alpha-ribazole + adenosylcob(III)inamide-GDP = adenosylcob(III)alamin + GMP + H(+) [RHEA:16049]

Not placed at a step:
Other members. Genes: cobQ (C492_15886, L9X070), cobD (C492_12300, L9XAE2), C492_10180 (L9XGL2), C492_10215 (L9XGX5), C492_10185 (L9XHG6), C492_10210 (L9XHH1)
